EMBL GEMs Mycobacterium parmense DSM 44553: Nucleotide Metabolism
Organism: Mycobacterium parmense DSM 44553
3 reactions and 3 genes.
The model file names no subsystems; reactions are grouped by the subsystem or pathway that their identifiers have in BiGG, VMH, KEGG or MetaCyc, so a group may be only a fragment of its pathway.

reaction | equation | compartment | EC | gene rule | PMID
Adenylate kinase (Inorganic triphosphate) | AMP + Inorganic triphosphate ⇌ ADP + Diphosphate | cytosol | 2.7.4.3 | WP_085271970.1 | -
CTP synthase  NH3 | ATP + Ammonium + UTP → ADP + CTP + 2 H+ + Phosphate | cytosol | 6.3.4.2 | WP_085271603.1 | -
5-Methylcytosine aminohydrolase | H+ + H2O + 5-Methylcytosine ⇌ Ammonium + Thymine | cytosol | 3.5.4.1 | WP_085270879.1 | -